A KEGG organism pathway
Organism: Ruegeria pomeroyi (Prokaryotes > Bacteria > Alphaproteobacteria > Ruegeria)
Projected from a reference pathway through KEGG orthologs, so not all of it need apply to this organism.

[Reactions]
L-Methionine => S-Adenosyl-L-methionine. Orthophosphate + Diphosphate + S-Adenosyl-L-methionine <=> ATP + L-Methionine + H2O (R00177, EC 2.5.1.6). Catalysed by S-adenosylmethionine synthetase: metK (SPOA0011).
3-Dehydroshikimate => 3,5-Dehydroshikimate. 3-Dehydroshikimate + NADP+ <=> 3,5-Dehydroshikimate + NADPH + H+ (R12885, EC 1.1.1.25). Catalysed by shikimate dehydrogenase: aroE (SPO3891).

[Compounds on the reference map, across all species]
S-Adenosyl-L-methionine; Acetyl-CoA; Oxaloacetate; L-Aspartate; L-Methionine; Phosphoenolpyruvate; L-Tryptophan; L-Phenylalanine; L-Tyrosine; Malonyl-CoA; Anthranilate; Agmatine; p-Coumaroyl-CoA; Chorismate; Prephenate; Caffeoyl-CoA; Geranylgeranyl diphosphate; Feruloyl-CoA; trans-Cinnamate; trans,trans-Farnesyl diphosphate; Indole; Shikimate; Coniferyl alcohol; Squalene; Bergaptol; Xanthotoxol; (S)-2,3-Epoxysqualene; 1-O-Galloyl-beta-D-glucose; 3-(2-Hydroxyphenyl)propanoate; Gallate; Scopolin; Bergapten; Scopoletin; trans-2-Hydroxycinnamate; Xanthotoxin; Isopimpinellin; Dihydrocoumarin; 3-Dehydroshikimate; 5-Hydroxyxanthotoxin; Indoleglycerol phosphate; p-Coumaroylagmatine; Pentagalloylglucose; DIMBOA-glucoside; trans-beta-D-Glucosyl-2-hydroxycinnamate; Nicotianamine; (+)-Pinoresinol; cis-2-Hydroxycinnamate; cis-beta-D-Glucosyl-2-hydroxycinnamate; Coumarin; Zeaxanthin; Dronabinol; Cannabidiol; Gramine; Hordatine A; Hordatine B; Crocetin; Crocin; beta-Amyrin; Echinocystic acid; Ginsenoside Rg1; Quillaic acid; Angelicin; Esculetin; Fraxetin; Marmesin; Psoralen; Scoparone; Umbelliferone; Deoxypodophyllotoxin; Dihydroanhydropodorhizol; Lariciresinol; Matairesinol; Cannabidiolic acid; Podophyllotoxin; 3-Hydroxyindolin-2-one; Indolin-2-one; 2'-Deoxymugineic acid; 3''-Deamino-3''-oxonicotianamine; Mugineic acid; 3-Epihydroxymugineic acid; 3-Epihydroxy-2'-deoxymugineic acid; HBOA; DIBOA; DIBOA-glucoside; Picrocrocin; Safranal; Oleanolic acid; trans-Crocetin (beta-D-glucosyl) (beta-D-gentibiosyl) ester; TRIBOA-glucoside; Isoscopoletin; Osthenol; Demethylsuberosin; Secoisolariciresinol; Feruloylagmatine; (+)-Columbianetin; Crocetin dialdehyde; (3S)-3-Hydroxycyclocitral; Dammarenediol-II; beta-D-Glucosyl crocetin; Bis(beta-D-glucosyl) crocetin; beta-D-Gentiobiosyl crocetin; Cannabigerolate; 3,5,7-Trioxododecanoyl-CoA; 2,4-Dihydroxy-6-pentylbenzoate; (-)-Lariciresinol; (-)-Pinoresinol; (+)-Secoisolariciresinol; Ginsenoside Rb1; Protopanaxadiol; Protopanaxatriol; Ginsenoside Rd; Ginsenoside Rg3; Ginsenoside F2; Ginsenoside F1; beta-Citraurin; Bursehernin; (-)-5'-Demethylyatein; Pluviatolide; 6-Hydroxyferuloyl-CoA; 3-(Aminomethyl)indole; (1H-Indol-3-yl)-N-methylmethanamine; Delta9-Tetrahydrocannabinolate; Sideretin; 2,4-Dihydroxycinnamoyl-CoA; Ginsenoside C-K; (20S)-Ginsenoside Rh2; Ginsenoside Rh1; Bergamottin; Epoxybergamottin; 6',7'-Dihydroxybergamottin; 3,5-Dehydroshikimate; 5,8-Dihydroxypsoralen; 8-Hydroxybergapten; 6,7,8-Trihydroxycoumarin; Quillaic acid 3-O-beta-D-glucuronide; Quillaic acid 3-O-beta-D-galactosyl-1,2-beta-D-glucuronide; Quillaic acid 3-O-beta-D-xylosyl-1,3-(beta-D-galactosyl-1,2)-beta-D-glucuronide; Quillaic acid 3-O-alpha-L-rhamnosyl-1,3-(beta-D-galactosyl-1,2)-beta-D-glucuronide; Quillaic acid 3-O-beta-D-xylosyl-1,3-(beta-D-galactosyl-1,2)-beta-D-glucuronide-28-O-beta-D-fucoside; Quillaic acid 3-O-alpha-L-rhamnosyl-1,3-(beta-D-galactosyl-1,2)-beta-D-glucuronide-28-O-beta-D-fucoside; Quillaic acid 3-O-beta-D-xylosyl-1,3-(beta-D-galactosyl-1,2)-beta-D-glucuronide-28-O-alpha-L-rhamnosyl-1,2-beta-D-fucoside; Quillaic acid 3-O-alpha-L-rhamnosyl-1,3-(beta-D-galactosyl-1,2)-beta-D-glucuronide-28-O-alpha-L-rhamnosyl-1,2-beta-D-fucoside; Quillaic acid 3-O-beta-D-xylosyl-1,3-(beta-D-galactosyl-1,2)-beta-D-glucuronide-28-O-beta-D-xylosyl-1,4-alpha-L-rhamnosyl-1,2-beta-D-fucoside; Quillaic acid 3-O-alpha-L-rhamnosyl-1,3-(beta-D-galactosyl-1,2)-beta-D-glucuronide-28-O-beta-D-xylosyl-1,4-alpha-L-rhamnosyl-1,2-beta-D-fucoside; Quillaic acid 3-O-beta-D-xylosyl-1,3-(beta-D-galactosyl-1,2)-beta-D-glucuronide-28-O-beta-D-xylosyl-1,3-beta-D-xylosyl-1,4-alpha-L-rhamnosyl-1,2-beta-D-fucoside; Quillaic acid 3-O-alpha-L-rhamnosyl-1,3-(beta-D-galactosyl-1,2)-beta-D-glucuronide-28-O-beta-D-xylosyl-1,3-beta-D-xylosyl-1,4-alpha-L-rhamnosyl-1,2-beta-D-fucoside; Quillaic acid 3-O-beta-D-xylosyl-1,3-(beta-D-galactosyl-1,2)-beta-D-glucuronide-28-O-beta-D-apiosyl-1,3-beta-D-xylosyl-1,4-alpha-L-rhamnosyl-1,2-beta-D-fucoside; Quillaic acid 3-O-alpha-L-rhamnosyl-1,3-(beta-D-galactosyl-1,2)-beta-D-glucuronide-28-O-beta-D-apiosyl-1,3-beta-D-xylosyl-1,4-alpha-L-rhamnosyl-1,2-beta-D-fucoside; Quillaic acid 3-O-beta-D-xylosyl-1,3-(beta-D-galactosyl-1,2)-beta-D-glucuronide 28-O-beta-D-apiosyl-1,3-beta-D-xylosyl-1,4-(beta-D-glucosyl-1,3)-alpha-L-rhamnosyl-1,2-(alpha-L-rhamnosyl-1,3)-4-O-acetyl-beta-D-fucoside

The pathway described above: Biosynthesis of various plant secondary metabolites - Ruegeria pomeroyi
KEGG pathway sil00999
Class: Metabolism > Biosynthesis of other secondary metabolites

[Related pathways]
Glycolysis / Gluconeogenesis; Citrate cycle (TCA cycle); Cysteine and methionine metabolism; Phenylalanine, tyrosine and tryptophan biosynthesis; Terpenoid backbone biosynthesis
